L-leucine biosynthesis in Pontixanthobacter luteolus

Class: Amino-acid biosynthesis. Proteins placed by automatic annotation (unreviewed entries).

Sub-pathway: L-leucine from 3-methyl-2-oxobutanoate
Step 1 of 4: 2-isopropylmalate synthase (EC 2.3.3.13). Genes: leuA (GRI43_04965, A0A6I4V0X0)
  3-methyl-2-oxobutanoate + acetyl-CoA + H2O = (2S)-2-isopropylmalate + CoA + H(+) [RHEA:21524]
Step 2 of 4: 3-isopropylmalate dehydratase (EC 4.2.1.33). Genes: leuC (GRI43_01025, A0A6I4V0P3), leuD (GRI43_01015, A0A6I4V209)
  (2R,3S)-3-isopropylmalate = (2S)-2-isopropylmalate [RHEA:32287]
Step 3 of 4: 3-isopropylmalate dehydrogenase (EC 1.1.1.85). Genes: leuB (GRI43_02290, A0A6I4UZ39)
  (2R,3S)-3-isopropylmalate + NAD(+) = 4-methyl-2-oxopentanoate + CO2 + NADH [RHEA:32271]
Step 4 of 4: branched-chain-amino-acid transaminase (EC 2.6.1.42). Genes: GRI43_02260 (A0A6I4UXC6)
  L-leucine + 2-oxoglutarate = 4-methyl-2-oxopentanoate + L-glutamate [RHEA:18321]
  L-valine + 2-oxoglutarate = 3-methyl-2-oxobutanoate + L-glutamate [RHEA:24813]
  L-isoleucine + 2-oxoglutarate = (S)-3-methyl-2-oxopentanoate + L-glutamate [RHEA:24801]
